Organism: Phyllobacterium zundukense Tri-48 RCAM 03910, genome GCF_002764115.1 (Alphaproteobacteria); 36 of 67 orthologous groups of one pathway present.

- DusA, tRNA-dihydrouridine synthase (COG0042; EC 1.3.1.91): BLM14_RS06090 (WP_237143522.1, 318 aa), BLM14_RS08570 (WP_099998985.1, 331 aa)
  (1) 5,6-dihydrouridine(20) in tRNA + NADP(+) = uridine(20) in tRNA + NADPH + H(+). (2) 5,6-dihydrouridine(20) in tRNA + NAD(+) = uridine(20) in tRNA + NADH + H(+)
- MiaA, tRNA A37 N6-isopentenylltransferase MiaA (COG0324; EC 2.5.1.75): BLM14_RS05160 (WP_099998401.1, 296 aa)
  adenosine(37) in tRNA + dimethylallyl diphosphate = N(6)-dimethylallyladenosine(37) in tRNA + diphosphate
- MiaB, tRNA A37 methylthiotransferase MiaB (COG0621; EC 2.8.4.3): BLM14_RS16015 (WP_237143558.1, 442 aa), BLM14_RS19450 (WP_100000888.1, 431 aa)
  N(6)-dimethylallyladenosine(37) in tRNA + (sulfur carrier)-SH + AH2 + 2 S-adenosyl-L-methionine = 2-methylsulfanyl-N(6)-dimethylallyladenosine(37) in tRNA + (sulfur carrier)-H + 5'-deoxyadenosine + L-methionine + A + S-adenosyl-L-homocysteine + 2 H(+)
- TsaB, tRNA A37 threonylcarbamoyladenosine modification protein TsaB (COG1214): BLM14_RS16030 (WP_100000311.1, 229 aa)
- TsaC, tRNA A37 threonylcarbamoyladenosine synthetase subunit TsaC/SUA5/YrdC (COG0009; EC 2.7.7.87): BLM14_RS13495 (WP_237143551.1, 326 aa)
  L-threonine + hydrogencarbonate + ATP = L-threonylcarbamoyladenylate + diphosphate + H2O
- TsaD, tRNA A37 threonylcarbamoyltransferase TsaD (COG0533; EC 2.3.1.234): BLM14_RS19705 (WP_100000932.1, 359 aa)
  L-threonylcarbamoyladenylate + adenosine(37) in tRNA = N(6)-L-threonylcarbamoyladenosine(37) in tRNA + AMP + H(+)
- TsaE, tRNA A37 threonylcarbamoyladenosine biosynthesis protein TsaE (COG0802): BLM14_RS19000 (WP_100000811.1, 501 aa)
- TrmB, tRNA G46 N7-methylase TrmB (COG0220; EC 2.1.1.33): BLM14_RS15980 (WP_100001387.1, 232 aa)
  guanosine(46) in tRNA + S-adenosyl-L-methionine = N(7)-methylguanosine(46) in tRNA + S-adenosyl-L-homocysteine
- TrmD, tRNA G37 N-methylase TrmD (COG0336; EC 2.1.1.228): BLM14_RS19545 (WP_100000904.1, 236 aa)
  guanosine(37) in tRNA + S-adenosyl-L-methionine = N(1)-methylguanosine(37) in tRNA + S-adenosyl-L-homocysteine + H(+)
- MnmA, tRNA U34 2-thiouridine synthase MnmA/TrmU, contains the PP-loop ATPase domain (COG0482; EC 2.8.1.13): BLM14_RS03660 (WP_204251985.1, 395 aa)
  S-sulfanyl-L-cysteinyl-[protein] + uridine(34) in tRNA + AH2 + ATP = 2-thiouridine(34) in tRNA + L-cysteinyl-[protein] + A + AMP + diphosphate + H(+)
- MnmE, tRNA U34 5-carboxymethylaminomethyl modifying GTPase MnmE/TrmE (COG0486): BLM14_RS19190 (WP_100000842.1, 444 aa)
- MnmG, tRNA U34 5-carboxymethylaminomethyl modifying enzyme MnmG/GidA (COG0445): BLM14_RS19195 (WP_100000843.1, 622 aa)
- PcnB, tRNA nucleotidyltransferase/poly(A) polymerase (COG0617; EC 2.7.7.72): BLM14_RS03955 (WP_099998185.1, 420 aa)
  a tRNA precursor + 2 CTP + ATP = a tRNA with a 3' CCA end + 3 diphosphate
- QueA, S-adenosylmethionine:tRNA-ribosyltransferase-isomerase (queuine synthetase) (COG0809; EC 2.4.99.17): BLM14_RS09410 (WP_099999124.1, 359 aa)
  7-aminomethyl-7-carbaguanosine(34) in tRNA + S-adenosyl-L-methionine = epoxyqueuosine(34) in tRNA + adenine + L-methionine + 2 H(+)
- QueC, 7-cyano-7-deazaguanine synthase (queuosine biosynthesis) (COG0603; EC 6.3.4.20): BLM14_RS19585 (WP_100000911.1, 236 aa)
  7-carboxy-7-carbaguanine + NH4(+) + 2 ATP = 7-cyano-7-carbaguanine + 2 AMP + 2 diphosphate + 2 H(+)
- QueD, 6-pyruvoyl-tetrahydropterin synthase (COG0720; EC 4.1.2.50): BLM14_RS19575 (WP_100000909.1, 128 aa)
  7,8-dihydroneopterin 3'-triphosphate + H2O = 6-carboxy-5,6,7,8-tetrahydropterin + triphosphate + acetaldehyde + 2 H(+)
- QueE, 7-carboxy-7-deazaguanine synthase NrdG/QueE (COG0602; EC:4.3.99.3): BLM14_RS19580 (WP_100000910.1, 219 aa)
  6-carboxy-5,6,7,8-tetrahydropterin + H(+) = 7-carboxy-7-carbaguanine + NH4(+)
- QueFC, NADPH-dependent 7-cyano-7-deazaguanine reductase QueF, C-terminal domain (COG0780; EC 1.7.1.13): BLM14_RS19570 (WP_100000908.1, 152 aa)
  7-aminomethyl-7-carbaguanine + 2 NADP(+) = 7-cyano-7-carbaguanine + 2 NADPH + 3 H(+)
- QueG, Epoxyqueuosine reductase QueG (queuosine biosynthesis) (COG1600; EC 1.17.99.6): BLM14_RS05505 (WP_099998463.1, 228 aa), BLM14_RS18455 (WP_237143405.1, 390 aa)
  epoxyqueuosine(34) in tRNA + AH2 = queuosine(34) in tRNA + A + H2O
- SpoU, tRNA G18 (ribose-2'-O)-methylase SpoU (COG0566; EC 2.1.1.34): BLM14_RS03735 (WP_099998147.1, 281 aa), BLM14_RS09775 (WP_099999179.1, 287 aa), BLM14_RS16940 (WP_100000466.1, 289 aa)
  guanosine(18) in tRNA + S-adenosyl-L-methionine = 2'-O-methylguanosine(18) in tRNA + S-adenosyl-L-homocysteine + H(+)
- TadA, tRNA(Arg) A34 adenosine deaminase TadA (COG0590; EC 3.5.4.33): BLM14_RS05875 (WP_099998528.1, 164 aa), BLM14_RS14090 (WP_099999952.1, 143 aa), BLM14_RS24155 (WP_100002433.1, 201 aa)
  adenosine(34) in tRNA + H2O + H(+) = inosine(34) in tRNA + NH4(+)
- RluF, tRNA(Tyr)-35 pseudouridylate synthase RluF (COG1187): BLM14_RS14085 (WP_099999950.1, 640 aa)
- Tgt, Queuine/archaeosine tRNA-ribosyltransferase (COG0343; EC 2.4.2.29): BLM14_RS09405 (WP_100001169.1, 378 aa)
  7-aminomethyl-7-carbaguanine + guanosine(34) in tRNA = 7-aminomethyl-7-carbaguanosine(34) in tRNA + guanine
- TilS, tRNA(Ile)-lysidine synthase TilS/MesJ or tRNA-C32 2-thiocytidine synthase TtcA (COG0037; EC 6.3.4.19;EC 2.8.1.-): BLM14_RS01650 (WP_157929466.1, 457 aa), BLM14_RS06575 (WP_099998647.1, 281 aa)
  cytidine(34) in tRNA(Ile2) + L-lysine + ATP = lysidine(34) in tRNA(Ile2) + AMP + diphosphate + H(+)
- Trm4, tRNA-C34 or C48 C5-methylase Trm4/Trm9 (COG0144; EC:2.1.1.229;EC 2.1.1.-): BLM14_RS00145 (WP_100000942.1, 463 aa), BLM14_RS13790 (WP_099999877.1, 429 aa)
  5-(carboxymethyl)uridine(34) in tRNA + S-adenosyl-L-methionine = 5-(2-methoxy-2-oxoethyl)uridine(34) in tRNA + S-adenosyl-L-homocysteine
- Trm7, tRNA-C32/G34 (ribose-2'-O)-methylase Trm7 (COG0293; EC 2.1.1.205): BLM14_RS13845 (WP_099999887.1, 233 aa)
  cytidine(32)/guanosine(34) in tRNA + 2 S-adenosyl-L-methionine = 2'-O-methylcytidine(32)/2'-O-methylguanosine(34) in tRNA + 2 S-adenosyl-L-homocysteine + 2 H(+)
- TrmA, tRNA/tmRNA/rRNA uracil-C5-methylase, TrmA/RlmC/RlmD family (COG2265; EC 2.1.1.35;EC 2.1.1.189;EC 2.1.1.190): BLM14_RS13385 (WP_204251962.1, 410 aa)
  uridine(54) in tRNA + S-adenosyl-L-methionine = 5-methyluridine(54) in tRNA + S-adenosyl-L-homocysteine + H(+); uridine(747) in 23S rRNA + S-adenosyl-L-methionine = 5-methyluridine(747) in 23S rRNA + S-adenosyl-L-homocysteine + H(+); uridine(1939) in 23S rRNA + S-adenosyl-L-methionine = 5-methyluridine(1939) in 23S rRNA + S-adenosyl-L-homocysteine + H(+)
- TrmFO, Folate-dependent tRNA-U54 methylase TrmFO/GidA (COG1206; EC 2.1.1.74): BLM14_RS07720 (WP_099998843.1, 469 aa)
  (1) uridine(54) in tRNA + (6R)-5,10-methylene-5,6,7,8-tetrahydrofolate + NADH + H(+) = 5-methyluridine(54) in tRNA + (6S)-5,6,7,8-tetrahydrofolate + NAD(+). (2) uridine(54) in tRNA + (6R)-5,10-methylene-5,6,7,8-tetrahydrofolate + NADPH + H(+) = 5-methyluridine(54) in tRNA + (6S)-5,6,7,8-tetrahydrofolate + NADP(+)
- TrmJ, tRNA-C32,U32 (ribose-2'-O)-methylase TrmJ or a related methyltransferase (COG0565; EC 2.1.1.200): BLM14_RS06530 (WP_099998638.1, 288 aa)
  (1) cytidine(32) in tRNA + S-adenosyl-L-methionine = 2'-O-methylcytidine(32) in tRNA + S-adenosyl-L-homocysteine + H(+). (2) uridine(32) in tRNA + S-adenosyl-L-methionine = 2'-O-methyluridine(32) in tRNA + S-adenosyl-L-homocysteine + H(+)
- CmoB, tRNA-U34 carboxymethyltransferase CmoB (COG0500; EC 2.5.1.-): BLM14_RS17350 (WP_100001446.1, 357 aa)
- CmoM, tRNA-U34 5-carboxymethoxyuridine methylase CmoM (COG2227; EC:2.1.1.-): BLM14_RS02510 (WP_099997953.1, 247 aa)
- TapT, tRNA-U47 aminocarboxypropyltransferase TapT (COG1187; EC:2.5.1.25): BLM14_RS14085 (WP_099999950.1, 640 aa)
  a uridine in tRNA + S-adenosyl-L-methionine = a 3-[(3S)-3-amino-3-carboxypropyl]uridine in tRNA + S-methyl-5'-thioadenosine + H(+)
- TrmL, tRNA(Leu) C34 or U34 (ribose-2'-O)-methylase TrmL, contains SPOUT domain (COG0219; EC 2.1.1.207): BLM14_RS03980 (WP_099998190.1, 156 aa)
  (1) cytidine(34) in tRNA + S-adenosyl-L-methionine = 2'-O-methylcytidine(34) in tRNA + S-adenosyl-L-homocysteine + H(+). (2) 5-carboxymethylaminomethyluridine(34) in tRNA(Leu) + S-adenosyl-L-methionine = 5-carboxymethylaminomethyl-2'-O-methyluridine(34) in tRNA(Leu) + S-adenosyl-L-homocysteine + H(+)
- TrmN6, tRNA1(Val) A37 N6-methylase TrmN6 (COG4123; EC 2.1.1.223): BLM14_RS13530 (WP_099999833.1, 255 aa)
  adenosine(37) in tRNA1(Val) + S-adenosyl-L-methionine = N(6)-methyladenosine(37) in tRNA1(Val) + S-adenosyl-L-homocysteine + H(+)
- TruA, tRNA-U38,U39,U40 pseudouridine synthase TruA (COG0101; EC 5.4.99.12): BLM14_RS16085 (WP_100000318.1, 261 aa)
  uridine(38/39/40) in tRNA = pseudouridine(38/39/40) in tRNA
- TruB, tRNA-U55 pseudouridine synthase TruB (COG0130; EC 5.4.99.25): BLM14_RS15935 (WP_100000296.1, 323 aa)
  uridine(55) in tRNA = pseudouridine(55) in tRNA
Not found in this genome: MiaE (COG4445), TcdA (COG1179), Bud32 (COG3642), Pcc1 (COG2892), Trm11 (COG1041), MnmC (COG4121), CCA1 (COG1746), Cgi121 (COG1617), Gcd14 (COG2519), Pus10 (COG1258), SEN2 (COG1676), SelU (COG2603), Tan1 (COG1818), Thg1 (COG4021), TiaS (COG1571), TmcA (COG1444), TmcAL (COG1323), Trl1 (COG5324), Trm5 (COG2520), Dcm (COG0270), TrmK (COG2384), TrmO (COG1720), TrmR (COG4122), TrmY (COG1901), Trm1 (COG1867), Trm10 (COG2419), Trm14 (COG0116), TruD (COG0585), Tyw1 (COG0731), Tyw3 (COG1590),  (COG2117)

Pathway or system: tRNA modification.
